Organism: Marinicauda pacifica. Proteins placed by automatic annotation (unreviewed entries).

Member: 3-deoxy-8-phosphooctulonate synthase (EC 2.5.1.55). Genes: kdsA (E5162_04455, A0A4S2HFU4)
  D-arabinose 5-phosphate + phosphoenolpyruvate + H2O = 3-deoxy-alpha-D-manno-2-octulosonate-8-phosphate + phosphate [RHEA:14053]

Pathway: lipopolysaccharide biosynthesis (bacterial outer membrane biogenesis) in Marinicauda pacifica.
